# Integrated stress response (ISR) signaling pathway - Brevibacillus ruminantium
KEGG pathway brum04156
Organism: Brevibacillus ruminantium (Prokaryotes > Bacteria > Bacilli > Brevibacillus)
Genes are placed on KEGG's reference pathway by orthology. The organism may not use every step.
Class: Cellular Processes > Cell growth and death

[Genes]
- htpG (NDK47_19655): molecular chaperone HtpG [K04079]
- NDK47_00320: tRNA-Met [K14230]
- NDK47_00385: tRNA-Met [K14230]
- NDK47_03375: tRNA-Met [K14230]
- NDK47_03395: tRNA-Met [K14230]
- NDK47_08135: tRNA-Met [K14230]
- NDK47_08690: tRNA-Ile [K14230]
- NDK47_16915: tRNA-Met [K14230]
- NDK47_21650: tRNA-Met [K14230]
- NDK47_01445: Hsp70 family protein [K04043]
- dnaK (NDK47_17150): molecular chaperone DnaK [K04043]
- groL (NDK47_03285): chaperonin GroEL [K04077; EC 5.6.1.7]
